TRNA-queuosine biosynthesis in Oceanisphaera arctica

Class: tRNA modification. Proteins placed by automatic annotation (unreviewed entries).

Member: preQ1 synthase (EC 1.7.1.13). Genes: queF (UN63_00365, A0A2P5TRL8)
  7-aminomethyl-7-carbaguanine + 2 NADP(+) = 7-cyano-7-carbaguanine + 2 NADPH + 3 H(+) [RHEA:13409]
Member: tRNA-guanosine(34) preQ1 transglycosylase (EC 2.4.2.29). Genes: tgt (UN63_03045, A0A2P5TQ26)
  7-aminomethyl-7-carbaguanine + guanosine(34) in tRNA = 7-aminomethyl-7-carbaguanosine(34) in tRNA + guanine [RHEA:24104]
Member: S-adenosylmethionine:tRNA ribosyltransferase-isomerase (EC 2.4.99.17). Genes: queA (UN63_03050, A0A2P5TQ31)
  7-aminomethyl-7-carbaguanosine(34) in tRNA + S-adenosyl-L-methionine = epoxyqueuosine(34) in tRNA + adenine + L-methionine + 2 H(+) [RHEA:32155]
Member: epoxyqueuosine reductase (EC 1.17.99.6). Genes: queG (UN63_13465, A0A2P5TJP2)
  epoxyqueuosine(34) in tRNA + AH2 = queuosine(34) in tRNA + A + H2O [RHEA:32159]
